A KEGG organism pathway
Organism: Colossoma macropomum (tambaqui) (Eukaryotes > Animals > Fishes > Characiformes)
Derived from the reference map by orthology, which does not show that the pathway is active here.

Genes:
kpna4 (118796674): importin subunit alpha-3 [K23583]
kpna5 (118796825): importin subunit alpha-6 isoform X1 [K15042]
nmd3 (118796884): 60S ribosomal export protein NMD3 isoform X1 [K07562]
upf1 (118796972): regulator of nonsense transcripts 1 isoform X1 [K14326; EC 5.6.2.5, 5.6.2.3]
ipo5 (118797882): importin-5 [K20222]
xpo1a (118798033): exportin-1 [K14290]
tnpo2b (118798254): transportin-2 [K18727]
nup133 (118798331): nuclear pore complex protein Nup133 [K14300]
nup58 (118798792): nucleoporin p58/p45 isoform X1 [K14307]
eef1a1l3 (118798997): elongation factor 1-alpha [K03231]
rbm8a (118799037): RNA-binding protein 8A [K12876]
xpo4 (118799141): exportin-4 [K25203]
kpna1 (118799196): importin subunit alpha-5 [K23940]
thoc7 (118799331): THO complex subunit 7 homolog [K13176]
sap18 (118799478): histone deacetylase complex subunit SAP18 [K14324]
ddx19 (118799569): ATP-dependent RNA helicase DDX19B [K18655; EC 5.6.2.7]
cse1l (118799675): exportin-2 isoform X1 [K18423]
ipo9 (118799713): importin-9 isoform X1 [K20224]
sec13 (118799784): protein SEC13 homolog [K14004]
thoc6 (118800537): THO complex subunit 6 homolog [K13175]
ranbp2 (118801612): RANBP2-like and GRIP domain-containing protein 5/6 isoform X1 [K12172; EC 2.3.2.-]
kpna3 (118802969): importin subunit alpha-4 [K23583]
ipo4 (118804077): importin-4 [K20221]
eef1a1b (118804364): elongation factor 1-alpha 1b [K03231]
tpra (118804705): nucleoprotein TPR [K09291]
ndc1 (118804760): nucleoporin NDC1 isoform X1 [K14315]
kpnb1 (118805217): importin subunit beta-1 [K14293]
seh1l (118805235): nucleoporin SEH1 isoform X1 [K14299]
rangap1a (118805304): ran GTPase-activating protein 1a [K14319]
nup85 (118805331): nuclear pore complex protein Nup85 [K14304]
sumo2b (118805332): small ubiquitin-related modifier 2 [K12160]
118805371: ubiquitin-conjugating enzyme E2 I [K10577]
ddx39b (118805410): DEAD (Asp-Glu-Ala-Asp) box polypeptide 39B [K12812; EC 5.6.2.7]
kpna6 (118805436): importin subunit alpha-7 [K15042]
118805628: elongation factor 1-alpha [K03231]
118805629: elongation factor 1-alpha [K03231]
nup153 (118805653): nuclear pore complex protein Nup153 isoform X1 [K14296]
ube2ia (118805765): SUMO-conjugating enzyme UBC9-B [K10577]
thoc3 (118806405): THO complex subunit 3 [K12880]
nup160 (118806561): nuclear pore complex protein Nup160 [K14303]
nxt2 (118806891): NTF2-related export protein 2 [K14285]
zgc:153681 (118806908): nuclear RNA export factor 1 isoform X1 [K14284]
tmem33 (118807026): transmembrane protein 33 [K20724]
ran (118807044): GTP-binding nuclear protein Ran [K07936]
upf3b (118807161): regulator of nonsense transcripts 3B [K14328]
thoc2 (118807344): THO complex subunit 2 [K12879]
nup62l (118807347): nucleoporin 62 like [K14306]
senp2 (118807798): sentrin-specific protease 2 [K03345; EC 3.4.22.68]
sumo3a (118807809): small ubiquitin-related modifier 3-like [K12160]
sumo1 (118807838): small ubiquitin-related modifier 1 [K12160]
118807937: importin subunit alpha-1-like [K15043]
sumo2a (118808135): small ubiquitin like modifier 2a [K12160]
rae1 (118808369): mRNA export factor isoform X1 [K14298]
rangap1b (118809502): ran GTPase-activating protein 1b [K14319]
118809545: RNA-binding protein with serine-rich domain 1 [K14325]
eef1a1a (118810488): elongation factor 1-alpha 1a [K03231]
ncbp1 (118811509): nuclear cap-binding protein subunit 1 [K12882]
thoc5 (118811789): THO complex subunit 5 homolog [K13174]
nup35 (118811914): nucleoporin NUP35 [K14313]
snupn (118811962): snurportin-1 [K13151]
xpot (118811984): exportin-T [K14288]
upf2 (118811989): regulator of nonsense transcripts 2 isoform X1 [K14327]
tnpo3 (118812087): transportin-3 isoform X1 [K15436]
nup107 (118812325): nuclear pore complex protein Nup107 [K14301]
nup50 (118812405): nuclear pore complex protein Nup50 isoform X1 [K14295]
ipo8 (118812549): importin-8 isoform X1 [K18755]
nup37 (118812611): nucleoporin Nup37 [K14302]
nup42 (118812768): nucleoporin NUP42 [K14321]
ipo11 (118813030): importin-11 [K25201]
aaas (118813353): aladin [K14320]
pym1 (118813432): partner of Y14 and mago [K14294]
gle1 (118813504): nucleoporin GLE1 [K18723]
magoh (118813739): protein mago nashi homolog [K12877]
nup88 (118814306): nucleoporin 88 [K14318]
tnpo1 (118814376): transportin-1 [K18752]
118814597: nuclear pore complex protein Nup210 [K14314]
nup214 (118814839): nuclear pore complex protein Nup214 [K14317]
tprb (118815278): translocated promoter region b, nuclear basket protein isoform X1 [K09291]
ipo13 (118815421): importin-13 [K25202]
nup43 (118816214): nucleoporin Nup43 [K14305]
118816735: exportin-5 [K14289]
nup205 (118818091): LOW QUALITY PROTEIN: nuclear pore complex protein Nup205 [K14310]
nup93 (118818295): nuclear pore complex protein Nup93 isoform X1 [K14309]
eif4a3 (118819154): eukaryotic initiation factor 4A-III [K13025; EC 5.6.2.7]
ncbp2 (118819319): nuclear cap-binding protein subunit 2 [K12883]
ipo7 (118819508): importin-7 [K20223]
nup98 (118819635): nuclear pore complex protein Nup98-Nup96 [K14297]
nxf1 (118819801): nuclear RNA export factor 1 [K14284]
upf3a (118819953): regulator of nonsense transcripts 3A isoform X1 [K14328]
nup188 (118820174): nucleoporin NUP188 homolog isoform X1 [K14311]
nup54 (118820299): nucleoporin p54 isoform X1 [K14308]
118820994: RNA-binding protein with serine-rich domain 1 [K14325]
alyref (118821096): THO complex subunit 4 [K12881]
kpna2 (118821129): importin subunit alpha-1 [K15043]
xpo6 (118821221): exportin-6 [K25204]
casc3 (118821241): protein CASC3 [K14323]
tnpo2a (118821622): transportin-2 isoform X1 [K18727]
ube2ib (118822324): SUMO-conjugating enzyme UBC9-A [K10577]
eef1a2 (118822518): elongation factor 1-alpha 2 [K03231]
nup210 (118822571): nuclear pore membrane glycoprotein 210 [K14314]
zgc:193690 (118822845): ATP-dependent RNA helicase DDX19A [K18655; EC 5.6.2.7]
srrm1 (118823336): serine/arginine repetitive matrix protein 1 isoform X1 [K13171]
ahctf1 (118823351): LOW QUALITY PROTEIN: protein ELYS [K25129]
xpo1b (118823409): exportin-1 isoform X1 [K14290]
pnn (118823498): pinin [K13114]
xpo7 (118824316): exportin-7 isoform X1 [K18460]
nup155 (118824766): nuclear pore complex protein Nup155 [K14312]
kpna7 (118824790): importin subunit alpha-8 [K15043]
pom121 (118824879): nuclear envelope pore membrane protein POM 121 isoform X1 [K14316]
phax (118825162): phosphorylated adapter RNA export protein [K14291]
thoc1 (118825626): THO complex subunit 1 [K12878]
si:ch73-182a11.2 (118826571): importin-13 [K25202]
acin1b (118826578): LOW QUALITY PROTEIN: apoptotic chromatin condensation inducer 1b [K12875]
acin1a (118826753): apoptotic chromatin condensation inducer in the nucleus isoform X1 [K12875]

Name of this pathway: Nucleocytoplasmic transport - Colossoma macropomum (tambaqui)
KEGG pathway cmao03013
Class: Genetic Information Processing > Translation

The exchange of molecules between the nucleus and cytoplasm is mediated through nuclear pore complexes (NPCs) embedded in the nuclear envelope. The NPC is composed of highly conserved, distinct structural modules: the inner pore ring, the cytoplasmic and nuclear rings as well as the cytoplasmic filaments and the nuclear basket. Nuclear transport receptors (e.g. importins and exportins) mediate translocation of cargos through the NPC. Cargo proteins harbouring a nuclear export signal (NES) bind to exportins and Ran-GTP to form an export complex in the nucleoplasm. Nuclear export of bulk mRNA is provided by the non-karyopherin transport proteins TAP-p15 in a Ran-GTP-independent manner. Several EJC factors are known to function in mRNA export.

Related pathways:
mRNA surveillance pathway
